One subsystem of 2060066.9 (emmamglass/ProbioticsAndWomensHealth), a genome-scale metabolic model of Chimaeribacter arupi: 27 reactions and 33 genes.
The model file names no subsystems; reactions are grouped by the subsystem or pathway that their identifiers have in BiGG, VMH, KEGG or MetaCyc, so a group may be only a fragment of its pathway.
Gene identifiers with a prefix, such as sfg:AV650_02770, appear to be sequence matches in KEGG and can belong to other species.

reaction | equation | compartment | EC | gene rule | PMID
Galactosylglycerol Galactohydrolase | Galactosylglycerol + H2O <-> Glycerol + Galactose | cytosol | 3.2.1.22 | sfg:AV650_02770 | -
Manninotriose Galactohydrolase | Manninotriose + H2O <-> Galactose + Melibiose | cytosol | 3.2.1.22 | sfg:AV650_02770 | -
Melibiitol Galactohydrolase | Melibiitol + H2O <-> Sorbitol + Galactose | cytosol | 3.2.1.22 | sfg:AV650_02770 | -
Epimelibiose Galactohydrolase | Epimelibiose + H2O <-> D-Mannose + Galactose | cytosol | 3.2.1.22 | sfg:AV650_02770 | -
3-O-Alpha-D-Galactosyl-1D-Myo-Inositol Galactohydrolase | Galactinol + H2O <-> L-Inositol + Galactose | cytosol | 3.2.1.22 | sfg:AV650_02770 | -
ATP:D-galactose 1-phosphotransferase | ATP + Galactose <-> D-Galactose 1-phosphate + ADP + H+ | cytosol | 2.7.1.6 | eame:GXP68_14755 | -
UDPglucose:alpha-D-galactose-1-phosphate uridylyltransferase | UDP-glucose + D-Galactose 1-phosphate <-> UDP-galactose + Glucose-1-phosphate | cytosol | 2.7.7.12 | eame:GXP68_14750 | -
4-epimerase | UDP-glucose <-> UDP-galactose | cytosol | 5.1.3.2 | nwa:Nwat_0918 or pgz:C2E15_13490 or mtu:Rv0806c | -
UDP-D-galactopyranose furanomutase | UDP-galactose <-> UDP-D-galacto-1,4-furanose | cytosol | 5.4.99.9 | sod:Sant_1936 | -
Melibiose Galactohydrolase | Melibiose + H2O <-> alpha-D-Galactose + ALPHA-D-GLUCOSE | cytosol | 3.2.1.22 | sfg:AV650_02770 | -
R06070 | Melitose + H2O <-> Sucrose + alpha-D-Galactose | cytosol | 3.2.1.-, 3.2.1.22 | sfg:AV650_02770 | -
Sucrose Alpha-Glucohydrolase | H2O + Sucrose <-> D-Fructose + ALPHA-D-GLUCOSE | cytosol | 3.2.1.10, 3.2.1.20, 3.2.1.26 | ege:EM595_p0534 or bage:BADSM9389_13700 or yak:ACZ76_13825 or kpj:N559_3834 or gsr:GS3922_12440 or gwc:GWCH70_0704 or sna:Snas_3307 | -
Stachyose Fructohydrolase | H2O + Stachyose <-> D-Fructose + Manninotriose | cytosol | 3.2.1.26 | ege:EM595_p0534 or kpj:N559_3834 | -
Raffinose Fructohydrolase | H2O + Melitose <-> D-Fructose + Melibiose | cytosol | 3.2.1.26 | ege:EM595_p0534 or kpj:N559_3834 | -
Lactose galactohydrolase | H2O + beta-Lactose <-> beta D-Galactose + ALPHA-D-GLUCOSE | cytosol | 3.2.1.108 | grc:GI584_08315 or slq:M495_16290 | -
R03634 | Stachyose + H2O <-> Melitose + alpha-D-Galactose | cytosol | 3.2.1.22 | sfg:AV650_02770 | -
Protein-N(pai)-phosphohistidine:sugar N(pai)-phosphotransferase | beta-Lactose + Protein N-pros-phosphohistidine <-> Lactose-6-phosphate + Protein histidine | cytosol | 2.7.1.69 | smu:SMU_1491 or eat:EAT1b_1051 or spa:M6_Spy1642 or csb:CLSA_c41100 or erm:EYR00_14535 or cac:CA_C2965 or sri:SELR_04240 | -
Protein-N(pai)-phosphohistidine:sugar N(pai)-phosphotransferase | Dulcose + Protein N-pros-phosphohistidine <-> Galactitol 1-phosphate + Protein histidine | cytosol | 2.7.1.69 | sfw:WN53_06565 or sfw:WN53_06575 or sfw:WN53_06570 | -
Galactitol-1-phosphate:NAD oxidoreductase | NAD + Galactitol 1-phosphate <-> NADH + H+ + D-Tagatose 6-phosphate | cytosol | 1.1.1.-, 1.1.1.251 | sfw:WN53_06580 | -
CTP:D-Tagatose 6-phosphate 1-phosphotransferase | D-Tagatose 6-phosphate + CTP <-> H+ + CDP + D-Tagatose 1,6-biphosphate | cytosol | 2.7.1.11 | sfw:WN53_07110 | -
D-Tagatose 1,6-Bisphosphate D-Glyceraldehyde-3-Phosphate-Lyase (Glycerone-Phosphate-Forming) | D-Tagatose 1,6-biphosphate <-> Glycerone-phosphate + Glyceraldehyde3-phosphate | cytosol | 4.1.2.40 | pay:PAU_00779 or sfw:WN53_06560 | -
2-Dehydro-3-Deoxy-D-Galactonate-6-Phosphate D-Glyceraldehyde-3-Phosphate-Lyase (Pyruvate-Forming) | 2-Dehydro-3-deoxy-D-galactonate 6-phosphate <-> Pyruvate + Glyceraldehyde3-phosphate | cytosol | 4.1.2.21, 4.1.2.55 | pge:LG71_25245 | -
ITP:D-Tagatose 6-phosphate 1-phosphotransferase | ITP + D-Tagatose 6-phosphate <-> H+ + IDP + D-Tagatose 1,6-biphosphate | cytosol | 2.7.1.11 | sfw:WN53_07110 | -
UTP:D-Tagatose 6-phosphate 1-phosphotransferase | UTP + D-Tagatose 6-phosphate <-> UDP + H+ + D-Tagatose 1,6-biphosphate | cytosol | 2.7.1.11 | sfw:WN53_07110 | -
ATP:D-tagatose-6-phosphate 1-phosphotransferase | ATP + D-Tagatose 6-phosphate <-> ADP + H+ + D-Tagatose 1,6-biphosphate | cytosol | 2.7.1.11, 2.7.1.144, 2.7.1.56 | sfw:WN53_07110 | -
Protein-N(Pai)-Phosphohistidine:D-Galactosamine N(Pai)-Phosphotransferase | D-Chondrosamine + Protein N-pros-phosphohistidine <-> D-Galactosamine 6-phosphate + Protein histidine | cytosol | 2.7.1.69 | ppe:PEPE_0171 | -
ATP:2-dehydro-3-deoxy-galactonokinase | 2-Dehydro-3-deoxy-D-galactonate + ATP <-> ADP + H+ + 2-Dehydro-3-deoxy-D-galactonate 6-phosphate | cytosol | 2.7.1.178, 2.7.1.58 | kmi:VW41_01145 | -

Subsystem: Galactose metabolism